Aromatic Compound degradation in Erythrobacter gangjinensis CGMCC1 15024
Subsystem of EMBL GEMs Erythrobacter gangjinensis CGMCC1 15024, a genome-scale metabolic model of Erythrobacter gangjinensis CGMCC1 15024. It holds 4 reactions and 1 gene.
The model file names no subsystems; reactions are grouped by the subsystem or pathway that their identifiers have in BiGG, VMH, KEGG or MetaCyc, so a group may be only a fragment of its pathway.

reaction | equation | compartment | EC | gene rule | PMID
Benzoylsuccinyl-CoA thiolase | CoA + 4 H+ + O-Succinylbenzoyl-CoA ⇌ Succinyl-CoA + Benzoyl-CoA | cytosol | - | - | -
Succinyl:benzoate CoA transferase | 4 H+ + Succinyl-CoA + Benzoate ⇌ Succinate + Benzoyl-CoA | cytosol | - | - | -
Benzaldehyde dehydrogenase | H2O + NAD+ + Benzaldehyde → 2 H+ + NADH + Benzoate | cytosol | 1.2.1.29 | WP_047006047.1 | -
VNDH 2 | H2O + NAD+ + 4-Hydroxybenzaldehyde → 4-Hydroxybenzoate + 2 H+ + NADH | cytosol | 1.2.1.64 | WP_047006047.1 | -